Organism: Adhaeribacter swui. Proteins placed by automatic annotation (unreviewed entries).

Member: tRNA-guanosine(34) preQ1 transglycosylase (EC 2.4.2.29). Genes: tgt (HUW51_12200, A0A7G7G8G0)
  7-aminomethyl-7-carbaguanine + guanosine(34) in tRNA = 7-aminomethyl-7-carbaguanosine(34) in tRNA + guanine [RHEA:24104]
Member: S-adenosylmethionine:tRNA ribosyltransferase-isomerase (EC 2.4.99.17). Genes: queA (HUW51_02420, A0A7G7G399), queA (HUW51_10390, A0A7G7G7I1)
  7-aminomethyl-7-carbaguanosine(34) in tRNA + S-adenosyl-L-methionine = epoxyqueuosine(34) in tRNA + adenine + L-methionine + 2 H(+) [RHEA:32155]
Member: epoxyqueuosine reductase (EC 1.17.99.6). Genes: queG (HUW51_16560, A0A7G7GAS0)
  epoxyqueuosine(34) in tRNA + AH2 = queuosine(34) in tRNA + A + H2O [RHEA:32159]

Pathway: tRNA-queuosine biosynthesis (trna modification) in Adhaeribacter swui.
